Pantothenate and CoA biosynthesis - Strigops habroptila (Kakapo)
KEGG pathway shab00770
Organism: Strigops habroptila (Kakapo) (Eukaryotes > Animals > Birds > Psittaciformes)
Derived from the reference map by orthology, which does not show that the pathway is active here.
Class: Metabolism > Metabolism of cofactors and vitamins

Coenzyme A biosynthesis, pantothenate => CoA (module M00120, complete in this genome):
(1) Pantothenate => D-4'-Phosphopantothenate. ATP + Pantothenate <=> ADP + D-4'-Phosphopantothenate (R03018, EC 2.7.1.33). Catalysed by type II pantothenate kinase: PANK1 (115608185), PANK2 (115610622), PANK3 (115616184).
(2) D-4'-Phosphopantothenate => (R)-4'-Phosphopantothenoyl-L-cysteine. ATP + D-4'-Phosphopantothenate + L-Cysteine <=> AMP + Diphosphate + (R)-4'-Phosphopantothenoyl-L-cysteine (R04230, EC 6.3.2.51). Catalysed by phosphopantothenate---cysteine ligase (ATP): PPCS (115617514).
(3) (R)-4'-Phosphopantothenoyl-L-cysteine => Pantetheine 4'-phosphate. (R)-4'-Phosphopantothenoyl-L-cysteine <=> Pantetheine 4'-phosphate + CO2 (R03269, EC 4.1.1.36). Catalysed by phosphopantothenoylcysteine decarboxylase: PPCDC (115613226).
(4) Pantetheine 4'-phosphate <=> Dephospho-CoA. ATP + Pantetheine 4'-phosphate <=> Diphosphate + Dephospho-CoA (R03035, EC 2.7.7.3). Catalysed by phosphopantetheine adenylyltransferase / dephospho-CoA kinase: COASY (115617611).
(5) Dephospho-CoA => CoA. ATP + Dephospho-CoA <=> ADP + CoA (R00130, EC 2.7.1.24). Catalysed by phosphopantetheine adenylyltransferase / dephospho-CoA kinase: COASY.

Pyrimidine degradation, uracil => beta-alanine, thymine => 3-aminoisobutanoate (module M00046, complete in this genome):
(1) Uracil <=> 5,6-Dihydrouracil. 5,6-Dihydrouracil + NADP+ <=> Uracil + NADPH + H+ (R00978, EC 1.3.1.2). Catalysed by dihydropyrimidine dehydrogenase (NADP+): DPYD (115611387).
(2) 5,6-Dihydrouracil => 3-Ureidopropionate. 5,6-Dihydrouracil + H2O <=> 3-Ureidopropionate (R02269, EC 3.5.2.2). Catalysed by dihydropyrimidinase: DPYS (115615640).
(3) 3-Ureidopropionate => beta-Alanine. 3-Ureidopropionate + H2O <=> beta-Alanine + CO2 + Ammonia (R00905, EC 3.5.1.6). Catalysed by beta-ureidopropionase: UPB1 (115614478).
(4) New starting compound: Thymine => (R)-5,6-Dihydrothymine. (R)-5,6-Dihydrothymine + NADP+ <=> Thymine + NADPH + H+ (R01415, EC 1.3.1.2). Catalysed by dihydropyrimidine dehydrogenase (NADP+): DPYD.
(5) (R)-5,6-Dihydrothymine => (R)-3-Ureidoisobutyrate. (R)-5,6-Dihydrothymine + H2O <=> (R)-3-Ureidoisobutyrate (R03055, EC 3.5.2.2). Catalysed by dihydropyrimidinase: DPYS.
(6) (R)-3-Ureidoisobutyrate => (R)-3-Amino-2-methylpropanoate. (R)-3-Ureidoisobutyrate + H2O <=> (R)-3-Amino-2-methylpropanoate + CO2 + Ammonia (R04666, EC 3.5.1.6). Catalysed by beta-ureidopropionase: UPB1.

Further reactions:
- L-Valine <=> 3-Methyl-2-oxobutanoic acid. L-Valine + 2-Oxoglutarate <=> 3-Methyl-2-oxobutanoic acid + L-Glutamate (R01214, EC 2.6.1.42). Catalysed by branched-chain amino acid aminotransferase: BCAT1 (115605231).
- L-Aspartate => beta-Alanine. L-Aspartate <=> beta-Alanine + CO2 (R00489, EC 4.1.1.11). Catalysed by sulfinoalanine decarboxylase / aspartate 1-decarboxylase: GADL1 (115615531).
- 3-Aminopropanal => beta-Alanine. 3-Aminopropanal + NAD+ + H2O <=> beta-Alanine + NADH + H+ (R00904, EC 1.2.1.3). Catalysed by aldehyde dehydrogenase (NAD+): ALDH3A2 (115602004), ALDH2 (115614760).
- Pantetheine 4'-phosphate <=> Dephospho-CoA. Dephospho-CoA + H2O <=> Pantetheine 4'-phosphate + AMP (R03036, EC 3.6.1.9). Catalysed by ectonucleotide pyrophosphatase/phosphodiesterase family member 1/3: ENPP1 (115609388), ENPP3 (115609389).
- CoA + Apo-[acyl-carrier protein] => Acyl-carrier protein + Adenosine 3',5'-bisphosphate. CoA + Apo-[acyl-carrier protein] <=> Adenosine 3',5'-bisphosphate + Acyl-carrier protein (R01625, EC 2.7.8.-). Catalysed by 4'-phosphopantetheinyl transferase: AASDHPPT (115604147).
- Pantetheine => Pantetheine 4'-phosphate. ATP + Pantetheine <=> ADP + Pantetheine 4'-phosphate (R02971, EC 2.7.1.33). Catalysed by type II pantothenate kinase: PANK1, PANK2, PANK3.
- N-((R)-Pantothenoyl)-L-cysteine => (R)-4'-Phosphopantothenoyl-L-cysteine. ATP + N-((R)-Pantothenoyl)-L-cysteine <=> ADP + (R)-4'-Phosphopantothenoyl-L-cysteine (R04391, EC 2.7.1.33). Catalysed by type II pantothenate kinase: PANK1, PANK2, PANK3.

Modules complete in this genome:
- Pyrimidine degradation, uracil => beta-alanine, thymine => 3-aminoisobutanoate (M00046)
- Coenzyme A biosynthesis, pantothenate => CoA (M00120)
